Purine metabolism in Curvibacter delicatus NBRC 14919
Subsystem of EMBL GEMs Curvibacter delicatus NBRC 14919, a genome-scale metabolic model of Curvibacter delicatus NBRC 14919. It holds 3 reactions.
The model file names no subsystems; reactions are grouped by the subsystem or pathway that their identifiers have in BiGG, VMH, KEGG or MetaCyc, so a group may be only a fragment of its pathway.

1. Deoxyadenosine kinase (DADNK), EC 2.7.1.76
   ATP + Deoxyadenosine → ADP + DAMP + H+  (cytosol)

2. Deoxyguanosine kinase (DGNSK), EC 2.7.1.113, 2.7.1.145, 2.7.1.74
   ATP + Deoxyguanosine → ADP + DGMP + H+  (cytosol)

3. Gnnuc (GNNUC), EC 3.2.2.8
   Guanosine + H2O → Guanine + D-Ribose  (cytosol)